Organism: Gracilibacillus kekensis. Proteins placed by automatic annotation (unreviewed entries).

Sub-pathway: 2-amino-4-hydroxy-6-hydroxymethyl-7,8-dihydropteridine diphosphate from 7,8-dihydroneopterin triphosphate
Step 3 of 4: dihydroneopterin aldolase (EC 4.1.2.25). Genes: SAMN05216179_3795 (A0A1M7QZB1)
  7,8-dihydroneopterin = 6-hydroxymethyl-7,8-dihydropterin + glycolaldehyde [RHEA:10540]
Step 4 of 4: 2-amino-4-hydroxy-6-hydroxymethyldihydropteridine diphosphokinase (EC 2.7.6.3). Genes: SAMN05216179_3794 (A0A1M7QYP7)
  6-hydroxymethyl-7,8-dihydropterin + ATP = (7,8-dihydropterin-6-yl)methyl diphosphate + AMP + H(+) [RHEA:11412]

Sub-pathway: 7,8-dihydrofolate from 2-amino-4-hydroxy-6-hydroxymethyl-7,8-dihydropteridine diphosphate and 4-aminobenzoate
Step 1 of 2: dihydropteroate synthase (EC 2.5.1.15). Genes: SAMN05216179_3796 (A0A1M7QYQ6)
  (7,8-dihydropterin-6-yl)methyl diphosphate + 4-aminobenzoate = 7,8-dihydropteroate + diphosphate [RHEA:19949]

Sub-pathway: 5,6,7,8-tetrahydrofolate from 7,8-dihydrofolate
Step 1 of 1: dihydrofolate reductase (EC 1.5.1.3). Genes: SAMN05216179_2383 (A0A1M7PNX6)
  (6S)-5,6,7,8-tetrahydrofolate + NADP(+) = 7,8-dihydrofolate + NADPH + H(+) [RHEA:15009]

Pathway: tetrahydrofolate biosynthesis (cofactor biosynthesis) in Gracilibacillus kekensis.
